KBase model GCF_001708485.1: Citric Acid Cycle
Organism: Pseudomonas lurida
3 reactions and 6 genes.
The model file names no subsystems; reactions are grouped by the subsystem or pathway that their identifiers have in BiGG, VMH, KEGG or MetaCyc, so a group may be only a fragment of its pathway.

1. fumarate reductase (rxn08528_c0), EC 1.3.99.1
   Fumarate + 2-Demethylmenaquinol 8 ⇌ Succinate + 2-Demethylmenaquinone 8  (cytosol)
   Genes: A7318_RS08070 or (A7318_RS08060 and A7318_RS08065) or (A7318_RS08075 and A7318_RS08070)

2. fumarate reductase (rxn08527_c0), EC 1.3.99.1
   Fumarate + Menaquinol 8 ⇌ Succinate + Menaquinone 8  (cytosol)
   Genes: A7318_RS08070 or (A7318_RS08060 and A7318_RS08065) or (A7318_RS08075 and A7318_RS08070)

3. Malate dehydrogenase (menaquinone 8 as acceptor) (rxn08901_c0), EC 1.1.99.16
   L-Malate + Menaquinone 8 → Oxaloacetate + Menaquinol 8  (cytosol)
   Genes: A7318_RS03895 and A7318_RS07095